Organism: Aureimonas phyllosphaerae. Proteins placed by automatic annotation (unreviewed entries).

Sub-pathway: 2,5-dioxopentanoate from D-glucarate
Step 2 of 2: 5-dehydro-4-deoxyglucarate dehydratase (EC 4.2.1.41). Genes: GGR05_003548 (A0A7W6FWU5)
  5-dehydro-4-deoxy-D-glucarate + H(+) = 2,5-dioxopentanoate + CO2 + H2O [RHEA:24608]

Pathway: D-glucarate degradation (carbohydrate acid metabolism) in Aureimonas phyllosphaerae.
